Organism: Anthoceros agrestis
Source: MapMan bin assignment (PLAZA 5.0)

Genes assigned to this bin (2):
- AagrBONN_evm.TU.Sc2ySwM_228.4401
- AagrBONN_evm.TU.Sc2ySwM_368.630

MapMan bin: Protein translocation > chloroplast > outer envelope TOC translocation system > receptor GTPase (Toc90/120/132/159)
Identifier: 23.1.2.2
Parent bin: Protein translocation > chloroplast > outer envelope TOC translocation system
